Organism: Allium sativum
Source: MapMan bin assignment (PLAZA 5.0)

Ribitol kinase (2):
Asa8G01608, Asa8G01609

Hydrolase (1):
Asa5G04629

Synthetase (1):
Asa2G06486

Pyrophosphatase (1):
Asa2G02096

Monofunctional GTP cyclohydrolase II (1):
Asa7G00826

Bifunctional GTP cyclohydrolase II (RibA) and DHBP synthase (4):
Asa7G05354, Asa7G05368, Asa7G07365, Asa8G02221

Pyrimidine deaminase (1):
Asa1G01020

Pyrimidine reductase (1):
Asa8G04776

Lumazine synthase (1):
Asa4G06155

Riboflavin synthase (5):
Asa1G02727, Asa4G06134, Asa2G03044, Asa7G01578, Asa6G04707

Riboflavin kinase (1):
Asa7G01670

MapMan bin: Coenzyme metabolism > FMN/FAD biosynthesis
Identifier: 7.10
Parent bin: Coenzyme metabolism
Child terms with annotated genes: Coenzyme metabolism > FMN/FAD biosynthesis > ribitol kinase (2); Coenzyme metabolism > FMN/FAD biosynthesis > FMN hydrolase (1); Coenzyme metabolism > FMN/FAD biosynthesis > FAD synthetase (RibF) (1); Coenzyme metabolism > FMN/FAD biosynthesis > FAD pyrophosphatase (1); Coenzyme metabolism > FMN/FAD biosynthesis > monofunctional GTP cyclohydrolase II (RibA) (1); Coenzyme metabolism > FMN/FAD biosynthesis > bifunctional GTP cyclohydrolase II (RibA) and DHBP synthase (RibB) (4); Coenzyme metabolism > FMN/FAD biosynthesis > pyrimidine deaminase (PyrD) (1); Coenzyme metabolism > FMN/FAD biosynthesis > pyrimidine reductase (PyrR) (1); Coenzyme metabolism > FMN/FAD biosynthesis > lumazine synthase (RibE) (1); Coenzyme metabolism > FMN/FAD biosynthesis > riboflavin synthase (RibC) (5); Coenzyme metabolism > FMN/FAD biosynthesis > riboflavin kinase (1)
